DNA replication in Weissella coleopterorum

Class: Genetic information processing. Proteins placed by automatic annotation (unreviewed entries).

Member: ribonucleoside-diphosphate reductase (EC 1.17.4.1). Genes: nrdE (G7084_04000, A0A6G8AZM9), nrdF (G7084_04005, A0A6G8B008)
  a 2'-deoxyribonucleoside 5'-diphosphate + [thioredoxin]-disulfide + H2O = a ribonucleoside 5'-diphosphate + [thioredoxin]-dithiol [RHEA:23252]
